Anaplerotic Reactions in Loktanella soesokkakensis CECT 8367
Subsystem of EMBL GEMs Loktanella soesokkakensis CECT 8367, a genome-scale metabolic model of Loktanella soesokkakensis CECT 8367. It holds 6 reactions and 9 genes.
The model file names no subsystems; reactions are grouped by the subsystem or pathway that their identifiers have in BiGG, VMH, KEGG or MetaCyc, so a group may be only a fragment of its pathway.

- Isocitrate => Glyoxylate + Succinate in the cytosol. Isocitrate lyase (EC 4.1.3.1), encoded by CLV79_RS14830 [WP_085897562_1].
- Acetyl-CoA + Glyoxylate + H2O => CoA + H+ + L-Malate in the cytosol. Malate synthase (EC 2.3.3.9), encoded by CLV79_RS05085 [WP_085894747_1] or WP_085897563.1.
- L-Malate + NADP+ => CO2 + NADPH + Pyruvate in the cytosol. Malic enzyme (NADP) (EC 1.1.1.40), encoded by CLV79_RS01305 [WP_085895170_1] or CLV79_RS03520 [WP_085895611_1].
- H2O + Diphosphate => H+ + 2 Phosphate in the cytosol. Inorganic diphosphatase (EC 3.6.1.1), encoded by surE [WP_085894810_1] or CLV79_RS06315 [WP_085894887_1] or CLV79_RS07970 [WP_085896100_1].
- H2O + Inorganic triphosphate => H+ + Phosphate + Diphosphate in the cytosol. Inorganic triphosphatase (EC 3.6.1.25), encoded by surE [WP_085894810_1] or CLV79_RS06315 [WP_085894887_1].
- ATP + Oxaloacetate => ADP + CO2 + Phosphoenolpyruvate in the cytosol. Phosphoenolpyruvate carboxykinase (EC 4.1.1.49), encoded by CLV79_RS07500 [WP_085896187_1].

Genes: CLV79_RS14830, CLV79_RS05085, WP_085897563.1, CLV79_RS01305, CLV79_RS03520, surE, CLV79_RS06315, CLV79_RS07970, CLV79_RS07500